Styrene degradation - Pseudonocardia petroleophila
KEGG pathway ppel00643
Organism: Pseudonocardia petroleophila (Prokaryotes > Bacteria > Actinomycetota > Pseudonocardia)
Projected from a reference pathway through KEGG orthologs, so not all of it need apply to this organism.
Class: Metabolism > Xenobiotics biodegradation and metabolism

Reactions:
  Homogentisate => 4-Maleylacetoacetate. Homogentisate + Oxygen <=> 4-Maleylacetoacetate (R02519, EC 1.13.11.5). Catalysed by homogentisate 1,2-dioxygenase: H6H00_24750.
  4-Fumarylacetoacetate => Fumarate + Acetoacetate. Acetoacetate + Fumarate <=> 4-Fumarylacetoacetate + H2O (R01364, EC 3.7.1.2). Catalysed by fumarylacetoacetase: H6H00_05070, fahA (H6H00_24745).
  Acrylic acid => Propenoyl-CoA. Acetyl-CoA + Acrylic acid <=> Acetate + Propenoyl-CoA (R05509, EC 2.8.3.12). Catalysed by glutaconate CoA-transferase, subunit A: H6H00_09865; glutaconate CoA-transferase, subunit B: H6H00_09870.
  Acrylonitrile => Acrylamide. Acrylamide <=> Acrylonitrile + H2O (R05379, EC 4.2.1.84). Catalysed by nitrile hydratase subunit alpha: nthA (H6H00_02620), H6H00_04905, nthA (H6H00_22255); nitrile hydratase subunit beta: nthB (H6H00_02615).
  Acrylamide => Acrylic acid. Acrylic acid + Ammonia <=> Acrylamide + H2O (R05551, EC 3.5.1.4). Catalysed by amidase: H6H00_02265, H6H00_02610, H6H00_07480, H6H00_08215, H6H00_15170, amiE (H6H00_26190).
  3-Vinylcatechol => 2-Hydroxy-6-oxoocta-2,4,7-trienoate. 3-Vinylcatechol + Oxygen <=> 2-Hydroxy-6-oxoocta-2,4,7-trienoate (R05404, EC 1.13.11.2). Catalysed by catechol 2,3-dioxygenase: H6H00_29765, H6H00_29770, H6H00_18750.
  2-Hydroxy-6-oxoocta-2,4,7-trienoate => Acrylic acid + 2-Hydroxy-2,4-pentadienoate. 2-Hydroxy-6-oxoocta-2,4,7-trienoate + H2O <=> 2-Hydroxy-2,4-pentadienoate + Acrylic acid (R05362, EC 3.7.1.9). Catalysed by 2-hydroxymuconate-semialdehyde hydrolase: H6H00_08540.
  Phenylacetonitrile => 2-Phenylacetamide. Phenylacetonitrile + H2O <=> 2-Phenylacetamide (R07854, EC 4.2.1.84). Catalysed by nitrile hydratase subunit alpha: nthA, H6H00_04905; nitrile hydratase subunit beta: nthB.
  2-Phenylacetamide => Phenylacetic acid. 2-Phenylacetamide + H2O <=> Phenylacetic acid + Ammonia (R02540, EC 3.5.1.4). Catalysed by amidase: H6H00_02265, H6H00_02610, H6H00_07480, H6H00_08215, H6H00_15170, amiE.
